MapMan bin: Protein homeostasis > ubiquitin-proteasome system > membrane-associated protein degradation > ER-associated protein degradation (ERAD) > delivery to proteasome > ubiquitin shuttling factor (DSK2)
Species: Chenopodium quinoa
Database: MapMan bin assignment (PLAZA 5.0)
Identifier: 19.2.4.2.4.3
Parent bin: Protein homeostasis > ubiquitin-proteasome system > membrane-associated protein degradation > ER-associated protein degradation (ERAD) > delivery to proteasome

Genes assigned to this bin (2):
- LOC110734189 (ubiquitin domain-containing protein DSK2b-like)
- LOC110738372 (ubiquitin domain-containing protein DSK2b-like)
